Protein lipoylation via endogenous pathway in Streptacidiphilus pinicola

Class: Protein modification. Proteins placed by automatic annotation (unreviewed entries).

Sub-pathway: protein N(6)-(lipoyl)lysine from octanoyl-[acyl-carrier-protein]
Step 1 of 2: lipoyl(octanoyl) transferase (EC 2.3.1.181). Genes: lipB (DN069_21735, A0A2X0IEW5)
  octanoyl-[ACP] + L-lysyl-[protein] = N(6)-octanoyl-L-lysyl-[protein] + holo-[ACP] + H(+) [RHEA:17665]
Step 2 of 2: lipoyl synthase (EC 2.8.1.8). Genes: lipA (DN069_21740, A0A2X0IEV5)
  [[Fe-S] cluster scaffold protein carrying a second [4Fe-4S](2+) cluster] + N(6)-octanoyl-L-lysyl-[protein] + 2 oxidized [2Fe-2S]-[ferredoxin] + 2 S-adenosyl-L-methionine + 4 H(+) = [[Fe-S] cluster scaffold protein] + N(6)-[(R)-dihydrolipoyl]-L-lysyl-[protein] + 4 Fe(3+) + 2 hydrogen sulfide + 2 5'-deoxyadenosine + 2 L-methionine + 2 reduced [2Fe-2S]-[ferredoxin] [RHEA:16585]
